Organism: Erigeron canadensis
Source: MapMan bin assignment (PLAZA 5.0)

Subgroup 1 (3):
ECA292G0001, ECA236G3219, ECA236G2123

Subgroup 2 (3):
ECA233G5357, ECA238G1719, ECA240G1252

Arabinosyltransferase (1):
ECA246G1310

Arabinosyltransferase (3):
ECA232G4440, ECA232G4221, ECA246G5338

Subgroup 5 (3):
ECA247G2408, ECA236G1190, ECA232G1391

MapMan bin: Protein modification > glycosylation > O-linked glycosylation > hydroxyproline O-linked glycosylation
Identifier: 18.1.2.1
Parent bin: Protein modification > glycosylation > O-linked glycosylation
Child terms with annotated genes: Protein modification > glycosylation > O-linked glycosylation > hydroxyproline O-linked glycosylation > hydroxyproline-O-arabinosyltransferase (HPAT) (3); Protein modification > glycosylation > O-linked glycosylation > hydroxyproline O-linked glycosylation > hydroxyproline-O-galactosyltransferase (HPGT) (3); Protein modification > glycosylation > O-linked glycosylation > hydroxyproline O-linked glycosylation > arabinosyltransferase (XEG113) (1); Protein modification > glycosylation > O-linked glycosylation > hydroxyproline O-linked glycosylation > arabinosyltransferase (RRA) (3); Protein modification > glycosylation > O-linked glycosylation > hydroxyproline O-linked glycosylation > hydroxyproline-O-galactosyltransferase (GALT) (3)
